DNA replication - Klebsiella electrica
KEGG pathway ree03030
Organism: Klebsiella electrica (Prokaryotes > Bacteria > Enterobacteria > Klebsiella)
Genes are placed on KEGG's reference pathway by orthology. The organism may not use every step.
Class: Genetic Information Processing > Replication and repair

[Genes]
- holE_1 (electrica_01882): DNA polymerase III subunit theta [K02345; EC 2.7.7.7]
- holE_2 (electrica_05440): DNA polymerase III subunit theta [K02345; EC 2.7.7.7]
- holE_3 (electrica_05611): DNA polymerase III subunit theta [K02345; EC 2.7.7.7]
- dnaQ (electrica_04116): DNA polymerase III subunit epsilon [K02342; EC 2.7.7.7]
- dnaE (electrica_04149): DNA polymerase III subunit alpha [K02337; EC 2.7.7.7]
- dnaX (electrica_03864): DNA polymerase III subunit tau [K02343; EC 2.7.7.7]
- holB (electrica_03155): DNA polymerase III subunit delta' [K02341; EC 2.7.7.7]
- holA (electrica_03658): DNA polymerase III subunit delta [K02340; EC 2.7.7.7]
- holD (electrica_04349): DNA polymerase III subunit psi [K02344; EC 2.7.7.7]
- holC (electrica_04545): DNA polymerase III subunit chi [K02339; EC 2.7.7.7]
- dnaN_1 (electrica_00002): DNA polymerase III subunit beta [K02338; EC 2.7.7.7]
- dnaN_2 (electrica_05127): DNA polymerase III subunit beta [K02338; EC 2.7.7.7]
- dnaB_1 (electrica_04750): Replicative DNA helicase [K02314; EC 5.6.2.3]
- dnaB_2 (electrica_05406): Replicative DNA helicase [K02314; EC 5.6.2.3]
- dnaG (electrica_00610): DNA primase [K02316; EC 2.7.7.101]
- ssb_1 (electrica_01285): Helix-destabilizing protein [K03111]
- ssb_2 (electrica_04743): Helix-destabilizing protein [K03111]
- ssb_3 (electrica_05136): Helix-destabilizing protein [K03111]
- ssb_4 (electrica_05445): Helix-destabilizing protein [K03111]
- ssb_5 (electrica_05605): Helix-destabilizing protein [K03111]
- rnhA (electrica_04117): Ribonuclease HI [K03469; EC 3.1.26.4]
- rnhB (electrica_04150): Ribonuclease HII [K03470; EC 3.1.26.4]
- polA (electrica_05008): DNA polymerase I [K02335; EC 2.7.7.7]
- ligB (electrica_00098): DNA ligase
- ligA (electrica_01362): DNA ligase [K01972; EC 6.5.1.2]
